One subsystem of 2699836.3 (emmamglass/ProbioticsAndWomensHealth), a genome-scale metabolic model of Staphylococcus roterodami: 5 reactions and 7 genes.
The model file names no subsystems; reactions are grouped by the subsystem or pathway that their identifiers have in BiGG, VMH, KEGG or MetaCyc, so a group may be only a fragment of its pathway.
The model names genes by KEGG entries, such as sau:SA0162. These are probably homologs, not this organism's own genes.

1. 3-aminopropanal:NAD+ oxidoreductase, EC 1.2.1.-, 1.2.1.19, 1.2.1.3
   3-Aminopropanal + H2O + NAD ⇌ beta-Alanine + NADH + 2 H+  (cytosol)
   Genes: sau:SA0162 or suh:SAMSHR1132_17650 or suh:SAMSHR1132_19450

2. Pantoate:Beta-Alanine Ligase (Amp-Forming), EC 6.3.2.1
   ATP + beta-Alanine + Pantoate → PPi + AMP + 2 H+ + PAN  (cytosol)
   Genes: suh:SAMSHR1132_24130

3. 3-Aminopropanoate:2-oxoglutarate aminotransferase, EC 2.6.1.19, 2.6.1.55
   2-Oxoglutarate + beta-Alanine ⇌ L-Glutamate + 3-Oxopropanoate  (cytosol)
   Genes: suh:SAMSHR1132_24190

4. L-Aspartate 1-Carboxy-Lyase (Beta-Alanine-Forming), EC 4.1.1.11, 4.1.1.15
   L-Aspartate + H+ → beta-Alanine + CO2  (cytosol)
   Genes: suz:MS7_2602

5. 3-Hydroxypropionyl-CoA hydro-lyase, EC 4.2.1.116, 4.2.1.17
   3-Hydroxypropanoyl-CoA ⇌ Acrylyl-CoA + H2O  (cytosol)
   Genes: dex:HWD60_13890

Genes: sau:SA0162, suh:SAMSHR1132_17650, suh:SAMSHR1132_19450, suz:MS7_2602, suh:SAMSHR1132_24130, dex:HWD60_13890, suh:SAMSHR1132_24190

Subsystem: beta-Alanine metabolism